1-deoxy-D-xylulose 5-phosphate biosynthesis in Thalassovita mediterranea

Class: Metabolic intermediate biosynthesis. Proteins placed by automatic annotation (unreviewed entries).

Sub-pathway: 1-deoxy-D-xylulose 5-phosphate from D-glyceraldehyde 3-phosphate and pyruvate
Step 1 of 1: 1-deoxy-D-xylulose-5-phosphate synthase (EC 2.2.1.7). Genes: dxs (TM5383_02314, A0A0P1GR14)
  D-glyceraldehyde 3-phosphate + pyruvate + H(+) = 1-deoxy-D-xylulose 5-phosphate + CO2 [RHEA:12605]
